# Cysteine and methionine metabolism - Columba livia (rock pigeon)
KEGG pathway clv00270
Organism: Columba livia (rock pigeon) (Eukaryotes > Animals > Birds > other Neoaves)
Derived from the reference map by orthology, which does not show that the pathway is active here.
Class: Metabolism > Amino acid metabolism

Cysteine and methionine are sulfur-containing amino acids. Cysteine is synthesized from serine through different pathways in different organism groups. In bacteria and plants, cysteine is converted from serine (via acetylserine) by transfer of hydrogen sulfide. In animals, methionine-derived homocysteine is used as sulfur source and its condensation product with serine (cystathionine) is converted to cysteine. Cysteine is metabolized to pyruvate in multiple routes. Methionine is an essential amino acid, which animals cannot synthesize. In bacteria and plants, methionine is synthesized from aspartate. S-Adenosylmethionine (SAM), synthesized from methionine and ATP, is a methyl group donor in many important transfer reactions including DNA methylation for regulation of gene expression. SAM may also be used to regenerate methionine in the methionine salvage pathway.

Methionine degradation (module M00035, complete in this genome):
Step 1: L-Methionine => S-Adenosyl-L-methionine. Orthophosphate + Diphosphate + S-Adenosyl-L-methionine <=> ATP + L-Methionine + H2O (R00177, EC 2.5.1.6). Catalysed by S-adenosylmethionine synthetase: MAT2B (102084897), MAT2A (102088098), MAT1A (102098193).
Step 2: S-Adenosyl-L-methionine => S-Adenosyl-L-homocysteine. S-Adenosyl-L-methionine + DNA cytosine <=> S-Adenosyl-L-homocysteine + 5-Methylcytosine in DNA (R04858, EC 2.1.1.37). Catalysed by DNA (cytosine-5)-methyltransferase 1: DNMT1 (102088764); DNA (cytosine-5)-methyltransferase 3: DNMT3A (102097066); DNA (cytosine-5)-methyltransferase 3B: DNMT3B (102092155).
Step 3: S-Adenosyl-L-homocysteine => L-Homocysteine. S-Adenosyl-L-homocysteine + H2O <=> Adenosine + L-Homocysteine (R00192, EC 3.13.2.1). Catalysed by adenosylhomocysteinase: AHCYL2 (102089365), AHCYL1 (102094254), AHCY (102095482).
Step 4: L-Serine + L-Homocysteine => L-Cystathionine. L-Serine + L-Homocysteine <=> L-Cystathionine + H2O (R01290, EC 4.2.1.22). Catalysed by cystathionine beta-synthase: 102084955, 102086099.

Methionine salvage pathway (module M00034, partly present):
Step 1: L-Methionine => S-Adenosyl-L-methionine. Reaction R00177 (MAT2B, MAT2A, MAT1A), as in step 1 of module M00035.
Step 2: S-Adenosyl-L-methionine => S-Adenosylmethioninamine. S-Adenosyl-L-methionine + H+ <=> S-Adenosylmethioninamine + CO2 (R00178, EC 4.1.1.50). Catalysed by S-adenosylmethionine decarboxylase: AMD1 (102097537).
Step 3: S-Adenosylmethioninamine => 5'-Methylthioadenosine. S-Adenosylmethioninamine + Putrescine <=> 5'-Methylthioadenosine + Spermidine (R01920, EC 2.5.1.16). Catalysed by spermidine synthase: SRM (102094203).
Step 4: 5'-Methylthioadenosine => 5-Methylthio-D-ribose. Reaction R01401. No gene is listed for this step.
Step 5: 5-Methylthio-D-ribose => S-Methyl-5-thio-D-ribose 1-phosphate. Reaction R04143. No gene is listed for this step.
Alternative to steps 4-5: 5'-Methylthioadenosine => S-Methyl-5-thio-D-ribose 1-phosphate. 5'-Methylthioadenosine + Orthophosphate <=> Adenine + S-Methyl-5-thio-D-ribose 1-phosphate (R01402, EC 2.4.2.28). Catalysed by 5'-methylthioadenosine phosphorylase: MTAP (102084606); purine-nucleoside/S-methyl-5'-thioadenosine phosphorylase / adenosine deaminase: LACC1 (102098949).
Step 6: S-Methyl-5-thio-D-ribose 1-phosphate => S-Methyl-5-thio-D-ribulose 1-phosphate. Reaction R04420. No gene is listed for this step.
Step 7: S-Methyl-5-thio-D-ribulose 1-phosphate => 2,3-Diketo-5-methylthiopentyl-1-phosphate. S-Methyl-5-thio-D-ribulose 1-phosphate <=> 2,3-Diketo-5-methylthiopentyl-1-phosphate + H2O (R07392, EC 4.2.1.109). Catalysed by methylthioribulose-1-phosphate dehydratase: APIP (102097743).
Step 8: 2,3-Diketo-5-methylthiopentyl-1-phosphate => 2-Hydroxy-3-keto-5-methylthiopentenyl-1-phosphate. Reaction R07393. No gene is listed for this step.
Step 9: 2-Hydroxy-3-keto-5-methylthiopentenyl-1-phosphate => 1,2-Dihydroxy-5-(methylthio)pent-1-en-3-one. Reaction R07394. No gene is listed for this step.
Alternative to steps 8-9: 2,3-Diketo-5-methylthiopentyl-1-phosphate => 1,2-Dihydroxy-5-(methylthio)pent-1-en-3-one. 2,3-Diketo-5-methylthiopentyl-1-phosphate + H2O <=> 1,2-Dihydroxy-5-(methylthio)pent-1-en-3-one + Orthophosphate (R07395, EC 3.1.3.77). Catalysed by enolase-phosphatase E1: ENOPH1 (102092992).
Step 10: 1,2-Dihydroxy-5-(methylthio)pent-1-en-3-one => 4-Methylthio-2-oxobutanoic acid. 1,2-Dihydroxy-5-(methylthio)pent-1-en-3-one + Oxygen <=> 4-Methylthio-2-oxobutanoic acid + Formate (R07364, EC 1.13.11.54). Catalysed by 1,2-dihydroxy-3-keto-5-methylthiopentene dioxygenase: ADI1 (102096012).
Step 11: 4-Methylthio-2-oxobutanoic acid => L-Methionine. 4-Methylthio-2-oxobutanoic acid + L-Glutamate <=> L-Methionine + 2-Oxoglutarate (R07396, EC 2.6.1.5). Catalysed by tyrosine aminotransferase: TAT (102092900).

Further reactions:
L-Cystathionine => L-Homocysteine. L-Cystathionine + H2O <=> L-Homocysteine + Ammonia + Pyruvate (R01286, EC 4.4.1.13). Catalysed by kynurenine---oxoglutarate transaminase / cysteine-S-conjugate beta-lyase / glutamine---phenylpyruvate transaminase: KYAT3 (102092812), KYAT1 (102097970).
L-Homocysteine => L-Methionine. 5-Methyltetrahydrofolate + L-Homocysteine <=> Tetrahydrofolate + L-Methionine (R00946, EC 2.1.1.13). Catalysed by 5-methyltetrahydrofolate--homocysteine methyltransferase: MTR (102090852).
L-Cystathionine <=> L-Cysteine. L-Cystathionine + H2O <=> L-Cysteine + Ammonia + 2-Oxobutanoate (R01001, EC 4.4.1.1). Catalysed by cystathionine gamma-lyase: CTH (102092517).
4-Methylthio-2-oxobutanoic acid => L-Methionine. L-Methionine + H2O + Oxygen <=> 4-Methylthio-2-oxobutanoic acid + Ammonia + Hydrogen peroxide (R00648, EC 1.4.3.2). Catalysed by L-amino-acid oxidase: IL4I1 (102086260).
S-Adenosyl-L-methionine => S-Adenosyl-L-homocysteine. S-Adenosyl-L-methionine + Glycine <=> S-Adenosyl-L-homocysteine + Sarcosine (R00367, EC 2.1.1.20). Catalysed by glycine N-methyltransferase: GNMT (102096572).
S-Adenosylmethioninamine => 5'-Methylthioadenosine. S-Adenosylmethioninamine + Spermidine <=> 5'-Methylthioadenosine + Spermine (R02869, EC 2.5.1.22). Catalysed by spermine synthase: SMS (102096362).
1,2-Dihydroxy-5-(methylthio)pent-1-en-3-one => 3-(Methylthio)propanoate. 1,2-Dihydroxy-5-(methylthio)pent-1-en-3-one + Oxygen <=> 3-(Methylthio)propanoate + Formate + CO (R07363, EC 1.13.11.53). Catalysed by 1,2-dihydroxy-3-keto-5-methylthiopentene dioxygenase: ADI1.
L-Homocysteine => L-Methionine. Betaine + L-Homocysteine <=> N,N-Dimethylglycine + L-Methionine (R02821, EC 2.1.1.5). Catalysed by betaine-homocysteine S-methyltransferase: 102097034.
2-Oxobutanoate <=> (S)-2-Aminobutanoate. (S)-2-Aminobutanoate + 2-Oxoglutarate <=> 2-Oxobutanoate + L-Glutamate (R10991, EC 2.6.1.42). Catalysed by branched-chain amino acid aminotransferase: BCAT1 (102097105).
(S)-2-Aminobutanoate => gamma-L-Glutamyl-L-2-aminobutyrate. ATP + L-Glutamate + (S)-2-Aminobutanoate <=> ADP + Orthophosphate + gamma-L-Glutamyl-L-2-aminobutyrate (R10993, EC 6.3.2.2). Catalysed by glutamate---cysteine ligase catalytic subunit: GCLC (102090846); glutamate---cysteine ligase regulatory subunit: GCLM (102090933).
gamma-L-Glutamyl-L-2-aminobutyrate => Ophthalmate. ATP + gamma-L-Glutamyl-L-2-aminobutyrate + Glycine <=> ADP + Orthophosphate + Ophthalmate (R10994, EC 6.3.2.3). Catalysed by glutathione synthase: GSS (102088498).
2-Oxobutanoate <=> (S)-2-Aminobutanoate. L-Alanine + 2-Oxobutanoate <=> Pyruvate + (S)-2-Aminobutanoate (R10992, EC 2.6.1.44). Catalysed by alanine-glyoxylate transaminase / (R)-3-amino-2-methylpropionate-pyruvate transaminase: AGXT2 (102087277).
L-Cysteine <=> Pyruvate. L-Cysteine + H2O <=> Hydrogen sulfide + Pyruvate + Ammonia (R00782, EC 4.4.1.1, 4.4.1.13). Catalysed by kynurenine---oxoglutarate transaminase / cysteine-S-conjugate beta-lyase / glutamine---phenylpyruvate transaminase: KYAT3, KYAT1; cystathionine gamma-lyase: CTH.
L-Cysteine => 3-Sulfino-L-alanine. L-Cysteine + Oxygen <=> 3-Sulfino-L-alanine (R00893, EC 1.13.11.20). Catalysed by cysteine dioxygenase: CDO1 (102083674).
3-Sulfino-L-alanine => 3-Sulfinylpyruvate. 3-Sulfino-L-alanine + 2-Oxoglutarate <=> 3-Sulfinylpyruvate + L-Glutamate (R02619, EC 2.6.1.1). Catalysed by aspartate aminotransferase, cytoplasmic: GOT1 (102096743); aspartate aminotransferase, mitochondrial: GOT2 (102093077).
Mercaptopyruvate => 3-Mercaptolactate. 3-Mercaptolactate + NAD+ <=> Mercaptopyruvate + NADH + H+ (R03104, EC 1.1.1.27). Catalysed by L-lactate dehydrogenase: 102094366, 102094671, 102094829.
Mercaptopyruvate => Pyruvate. Mercaptopyruvate + Thioredoxin <=> Hydrogen sulfide + Pyruvate + Thioredoxin disulfide (R03105, EC 2.8.1.2). Catalysed by thiosulfate/3-mercaptopyruvate sulfurtransferase: MPST (102090988), 102098266.
L-Cysteine <=> Mercaptopyruvate. L-Cysteine + 2-Oxoglutarate <=> Mercaptopyruvate + Glutamate (R00896, EC 2.6.1.1). Catalysed by aspartate aminotransferase, cytoplasmic: GOT1; aspartate aminotransferase, mitochondrial: GOT2.
L-Cysteate <=> 3-Sulfopyruvate. L-Cysteate + 2-Oxoglutarate <=> 3-Sulfopyruvate + L-Glutamate (R02433, EC 2.6.1.1). Catalysed by aspartate aminotransferase, cytoplasmic: GOT1; aspartate aminotransferase, mitochondrial: GOT2.
L-Cystine => Thiocysteine. L-Cystine + H2O <=> Pyruvate + Ammonia + Thiocysteine (R02408, EC 4.4.1.1, 4.4.1.13). Catalysed by kynurenine---oxoglutarate transaminase / cysteine-S-conjugate beta-lyase / glutamine---phenylpyruvate transaminase: KYAT3, KYAT1; cystathionine gamma-lyase: CTH.
L-Serine => Dehydroalanine. L-Serine <=> Dehydroalanine + H2O (R00590, EC 4.3.1.17). Catalysed by L-serine/L-threonine ammonia-lyase: SDSL (102085605).
O-Phospho-L-serine <=> 3-Phosphonooxypyruvate. O-Phospho-L-serine + 2-Oxoglutarate <=> 3-Phosphonooxypyruvate + L-Glutamate (R04173, EC 2.6.1.52). Catalysed by phosphoserine aminotransferase: PSAT1 (102085805).
3-Phosphonooxypyruvate <=> 3-Phospho-D-glycerate. 3-Phospho-D-glycerate + NAD+ <=> 3-Phosphonooxypyruvate + NADH + H+ (R01513, EC 1.1.1.95). Catalysed by D-3-phosphoglycerate dehydrogenase / 2-oxoglutarate reductase: PHGDH (102096230).
(2R)-3-Sulfolactate <=> 3-Sulfopyruvate. (2R)-3-Sulfolactate + NAD+ <=> 3-Sulfopyruvate + NADH + H+ (R07136, EC 1.1.1.37). Catalysed by malate dehydrogenase: MDH1 (102084654); malate dehydrogenase: MDH2 (102096727).

Compounds on the reference map, across all species:
S-Adenosyl-L-methionine; S-Adenosyl-L-homocysteine; Pyruvate; L-Alanine; L-Aspartate; Glutathione; Sulfate; L-Serine; L-Methionine; Sulfite; L-Cysteine; 2-Oxobutanoate; L-Homocysteine; 5'-Methylthioadenosine; 3-Phospho-D-glycerate; L-Homoserine; Hydrogen sulfide; Methanethiol; L-Aspartate 4-semialdehyde; L-Cystine; L-Cysteate; 3-Sulfino-L-alanine; D-Cysteine; Mercaptopyruvate; O-Acetyl-L-serine; O-Phospho-L-serine; O-Acetyl-L-homoserine; O-Phospho-L-homoserine; O-Succinyl-L-homoserine; S-Adenosylmethioninamine; 4-Methylthio-2-oxobutanoic acid; 1-Aminocyclopropane-1-carboxylate; L-Homocystine; Thiocysteine; Dehydroalanine; L-Cystathionine; (S)-2-Aminobutanoate; L-Methionine S-oxide; 4-Phospho-L-aspartate; 5-Methylthio-D-ribose; N-Formylmethionine; 3-Phosphonooxypyruvate; S-Inosyl-L-homocysteine; S-Ribosyl-L-homocysteine; S-Methyl-5-thio-D-ribose 1-phosphate; S-Methyl-5-thio-D-ribulose 1-phosphate; Nicotianamine; Aminoacyl-L-methionine; S-Glutathionyl-L-cysteine; 3-Sulfinylpyruvate; 3-Sulfopyruvate; 3-Mercaptolactate; S-Sulfo-L-cysteine; Ethylene; 3-(Methylthio)propanoate; Sulfur dioxide; 1-Deoxy-D-xylulose 5-phosphate; HSO3-; (S)-3-Sulfolactate; (2R)-3-Sulfolactate; 1,2-Dihydroxy-5-(methylthio)pent-1-en-3-one; 2,3-Diketo-5-methylthiopentyl-1-phosphate; 2-Hydroxy-3-keto-5-methylthiopentenyl-1-phosphate; N-Acyl-L-homoserine lactone; 5'-S-Methyl-5'-thioinosine; gamma-L-Glutamyl-L-2-aminobutyrate; Ophthalmate; S-Methyl-1-thio-D-xylulose 5-phosphate

Modules complete in this genome:
Methionine degradation (M00035)
Cysteine biosynthesis, homocysteine + serine => cysteine (M00338)

Related pathways:
Glycolysis / Gluconeogenesis; Alanine, aspartate and glutamate metabolism; Glycine, serine and threonine metabolism; Valine, leucine and isoleucine biosynthesis; Taurine and hypotaurine metabolism; Glutathione metabolism; Pyruvate metabolism; Propanoate metabolism; Pantothenate and CoA biosynthesis; Terpenoid backbone biosynthesis; Sulfur metabolism
